Myo-inositol degradation into D-glucuronate in Fusarium austroafricanum

Class: Polyol metabolism. Proteins placed by automatic annotation (unreviewed entries).

Sub-pathway: D-glucuronate from myo-inositol
Step 1 of 1: inositol oxygenase (EC 1.13.99.1). Genes: F53441_3486 (A0A8H4P2T0)
  myo-inositol + O2 = D-glucuronate + H2O + H(+) [RHEA:23696]
